Organism: Selaginella moellendorffii

Inferred computationally, by protein orthology, from the curated rice pathway; names of forms and residue numbers follow that pathway's proteins.

Steps:

Step 1: homogalacturonan + UDP-xyl => xylogalacturonan + UDP
Reaction: homogalacturonan + UDP-Xyl -> xylogalacturonan + UDP
Compartment: Golgi lumen
Catalyst: Homologues of XGD like (LOC_Os07g09050), UDP-xylosyltransferase activity
Where:
  UDP-Xyl = UDP-alpha-D-xylose(2-)
  Homologues of XGD like (LOC_Os07g09050) = any of GT47C1-2, GT47C1-1

Genes (2): GT47C1-1, GT47C1-2

Pathway: Xylogalacturonan biosynthesis
Plant Reactome R-SMO-5655010; GO: xylogalacturonan metabolic process (GO:0010398)

Part of: Carbohydrate metabolism